Protein lipoylation via exogenous pathway in Henningerozyma blattae CBS 6284

Class: Protein modification. Proteins placed by automatic annotation (unreviewed entries).

Other members. Genes: TBLA0F03450 (TBLA_0F03450, I2H680)
